DNA damage response > base excision repair (BER)
Pisum sativum, MapMan bin assignment (PLAZA 5.0)

Identifier: 14.5
Parent bin: DNA damage response
Child terms with annotated genes: DNA damage response > base excision repair (BER) > formamidopyrimidine-DNA glycosylase (FPG1) (2); DNA damage response > base excision repair (BER) > apurinic/apyrimidinic (AP) endonuclease activities (4); DNA damage response > base excision repair (BER) > bifunctional glycosylase-lyase and endonuclease (NTH) (2); DNA damage response > base excision repair (BER) > oxoguanine DNA glycosylase (OGG1) (1); DNA damage response > base excision repair (BER) > methyladenine-DNA glycosylase (MAG) (3); DNA damage response > base excision repair (BER) > bifunctional DNA glycosylase/lyase (ROS1) (1); DNA damage response > base excision repair (BER) > DNA ligase (LIG1) (1); DNA damage response > base excision repair (BER) > DNA phosphatase (ZDP) (4); DNA damage response > base excision repair (BER) > DNA repair protein (XRCC1) (1); DNA damage response > base excision repair (BER) > flap structure-specific endonuclease (FEN1) (1); DNA damage response > base excision repair (BER) > uracil repair DNA glycosylase (UNG) (1)

DNA damage response > base excision repair (BER) > formamidopyrimidine-DNA glycosylase (FPG1) (2):
Psat5g303120, Psat6g066000

DNA damage response > base excision repair (BER) > apurinic/apyrimidinic (AP) endonuclease activities (4):
Psat4g100320, Psat5g141120, Psat6g118160, Psat7g239040

DNA damage response > base excision repair (BER) > bifunctional glycosylase-lyase and endonuclease (NTH) (2):
Psat7g213960 Psat1g007160

DNA damage response > base excision repair (BER) > oxoguanine DNA glycosylase (OGG1) (1):
- Psat5g086080

DNA damage response > base excision repair (BER) > methyladenine-DNA glycosylase (MAG) (3):
Psat3g067080 Psat3g067040 Psat3g067120

DNA damage response > base excision repair (BER) > bifunctional DNA glycosylase/lyase (ROS1) (1):
Psat6g177080

DNA damage response > base excision repair (BER) > DNA ligase (LIG1) (1):
- Psat7g191720

DNA damage response > base excision repair (BER) > DNA phosphatase (ZDP) (4):
Psat3g076920 Psat3g076960 Psat3g076840 Psat3g077040

DNA damage response > base excision repair (BER) > DNA repair protein (XRCC1) (1):
Psat5g299280

DNA damage response > base excision repair (BER) > flap structure-specific endonuclease (FEN1) (1):
Psat6g156480

DNA damage response > base excision repair (BER) > uracil repair DNA glycosylase (UNG) (1):
- Psat7g174040
